Protein glycosylation in Bifidobacterium tsurumiense

Class: Protein modification. Proteins placed by automatic annotation (unreviewed entries).

Other members. Genes: BITS_0722 (A0A087EI72)
